EMBL GEMs Pseudomonas zeshuii KACC 15471: Phosphate and sulfur
Organism: Pseudomonas zeshuii KACC 15471
4 reactions and 2 genes.
The model file names no subsystems; reactions are grouped by the subsystem or pathway that their identifiers have in BiGG, VMH, KEGG or MetaCyc, so a group may be only a fragment of its pathway.

1. FmnRD dependent monooxygenase  methanesulfonate (FDMO_1)
   Methanesulfonate + O2 + Flavin mononucleotide reduced -> Formaldehyde + FMN + H+ + H2O + Sulfite  (cytosol)
   Genes: WP_010798343.1

2. Sulfite reductase  NADPH2 (SULR_1), EC 1.8.1.2
   4 H+ + 3 NADPH + Sulfite -> 3 H2O + Hydrogen sulfide + 3 NADP+  (cytosol)
   Genes: WP_010795376.1

3. FMN dependent monooxygenase  hexanesulfonate (FDMO3_1)
   O2 + Flavin mononucleotide reduced + Hexanesulfonate -> FMN + H+ + H2O + Sulfite + Hexanal  (cytosol)
   Genes: WP_010798343.1

4. FMN dependent monooxygenase  taurine (FDMO4_1)
   O2 + Taurine + Flavin mononucleotide reduced -> FMN + H+ + H2O + Sulfite + Aminoacetaldehyde  (cytosol)
   Genes: WP_010798343.1

Genes: WP_010798343.1, WP_010795376.1